# Chlamydia trachomatis A2497

Carbohydrate-active enzymes of this genome, by CAZy family (locus or protein name [GenBank protein]).
Taxonomy ID: 580047
Lineage: cellular organisms; Bacteria; Pseudomonadati; PVC group; Chlamydiota; Chlamydiia; Chlamydiales; Chlamydiaceae; Chlamydia/Chlamydophila group; Chlamydia; Chlamydia trachomatis
Glycoside Hydrolases (GH) in 5 proteins; GlycosylTransferases (GT) in 11 proteins; Carbohydrate Esterases (CE) in 1 proteins; Carbohydrate-Binding Modules (CBM) in 4 proteins

GH77 (1): CTO_0092 [AEP34898.1]
GH171 (2): CTO_0657 [AEP35477.1]; CTR_6081 [CAX09275.1]
GT5 (1): CTO_0869 [AEP35692.1]
GT19 (1): CTO_0446 [AEP35265.1]
GT28 (1): CTO_0831 [AEP35653.1]
GT30 (1): CTO_0228 [AEP35036.1]
GT35 (1): CTO_0270 [AEP35083.1]
GT44 (2): CTO_0176 (fragment) [AEP34987.1]; CTR_1613 (fragment) [CAX08823.1]
GT119 (4): CTO_0830 [AEP35652.1]; CTR_7641 (FtsW) [CAX09432.1]; CTO_0788 [AEP35615.1]; CTR_7301 [CAX09398.1]
CE11 (1): CTO_0582 [AEP35397.1]
CBM48+GH13 (2): CTO_0946 [AEP35775.1]; CTO_0046 [AEP34850.1]
CBM50 (1): CTO_0652 [AEP35473.1]
CBM50+CBM50 (1): CTO_0829 [AEP35651.1]